Organism: Marchantia polymorpha
Source: MapMan bin assignment (PLAZA 5.0)

Component mtRPL1 (1):
Mapoly0062s0076

Component mtRPL10 or psRPL10 (1):
Mapoly0115s0051

Component mtRPL11 (1):
Mapoly0057s0109

Component mtRPL13 (1):
Mapoly0030s0026

Component mtRPL14 (1):
Mapoly0049s0104

Component mtRPL15 (2):
Mapoly0020s0151, Mapoly0177s0003

Component mtRPL17 (1):
Mapoly0072s0005

Component mtRPL18 (1):
Mapoly0031s0031

Component mtRPL19 (1):
Mapoly0007s0262

Component mtRPL20 (1):
Mapoly0002s0127

Component mtRPL21 (1):
Mapoly0034s0066

Component mtRPL22 (1):
Mapoly0001s0445

Component mtRPL23 (1):
Mapoly0065s0037

Component mtRPL24 (1):
Mapoly0064s0052

Component mtRPL27 (1):
Mapoly0102s0033

Component mtRPL28 (1):
Mapoly0026s0002

Component mtRPL29 (1):
Mapoly0009s0030

Component mtRPL30 (1):
Mapoly0058s0042

Component mtRPL33 (1):
Mapoly0051s0101

Component mtRPL36 (1):
Mapoly0008s0076

Component mtRPL3 (1):
Mapoly0162s0018

Component mtRPL4 (1):
Mapoly0162s0019

Component mtRPL5 (1):
Mapoly0023s0175

Component mtRPL6 (2):
Mapoly0252s0007 Mapoly0157s0015

Component mtRPL7/L12 (1):
Mapoly0065s0065

Component mtRPL9 (1):
Mapoly0074s0056

MapMan bin: Protein biosynthesis > organelle machinery > mitochondrial ribosome > large ribosomal subunit proteome
Identifier: 17.7.1.1
Parent bin: Protein biosynthesis > organelle machinery > mitochondrial ribosome
Child terms with annotated genes: Protein biosynthesis > organelle machinery > mitochondrial ribosome > large ribosomal subunit proteome > component mtRPL1 (1); Protein biosynthesis > organelle machinery > mitochondrial ribosome > large ribosomal subunit proteome > component mtRPL10 or psRPL10 (1); Protein biosynthesis > organelle machinery > mitochondrial ribosome > large ribosomal subunit proteome > component mtRPL11 (1); Protein biosynthesis > organelle machinery > mitochondrial ribosome > large ribosomal subunit proteome > component mtRPL13 (1); Protein biosynthesis > organelle machinery > mitochondrial ribosome > large ribosomal subunit proteome > component mtRPL14 (1); Protein biosynthesis > organelle machinery > mitochondrial ribosome > large ribosomal subunit proteome > component mtRPL15 (2); Protein biosynthesis > organelle machinery > mitochondrial ribosome > large ribosomal subunit proteome > component mtRPL17 (1); Protein biosynthesis > organelle machinery > mitochondrial ribosome > large ribosomal subunit proteome > component mtRPL18 (1); Protein biosynthesis > organelle machinery > mitochondrial ribosome > large ribosomal subunit proteome > component mtRPL19 (1); Protein biosynthesis > organelle machinery > mitochondrial ribosome > large ribosomal subunit proteome > component mtRPL20 (1); Protein biosynthesis > organelle machinery > mitochondrial ribosome > large ribosomal subunit proteome > component mtRPL21 (1); Protein biosynthesis > organelle machinery > mitochondrial ribosome > large ribosomal subunit proteome > component mtRPL22 (1); Protein biosynthesis > organelle machinery > mitochondrial ribosome > large ribosomal subunit proteome > component mtRPL23 (1); Protein biosynthesis > organelle machinery > mitochondrial ribosome > large ribosomal subunit proteome > component mtRPL24 (1); Protein biosynthesis > organelle machinery > mitochondrial ribosome > large ribosomal subunit proteome > component mtRPL27 (1); Protein biosynthesis > organelle machinery > mitochondrial ribosome > large ribosomal subunit proteome > component mtRPL28 (1); Protein biosynthesis > organelle machinery > mitochondrial ribosome > large ribosomal subunit proteome > component mtRPL29 (1); Protein biosynthesis > organelle machinery > mitochondrial ribosome > large ribosomal subunit proteome > component mtRPL30 (1); Protein biosynthesis > organelle machinery > mitochondrial ribosome > large ribosomal subunit proteome > component mtRPL33 (1); Protein biosynthesis > organelle machinery > mitochondrial ribosome > large ribosomal subunit proteome > component mtRPL36 (1); Protein biosynthesis > organelle machinery > mitochondrial ribosome > large ribosomal subunit proteome > component mtRPL3 (1); Protein biosynthesis > organelle machinery > mitochondrial ribosome > large ribosomal subunit proteome > component mtRPL4 (1); Protein biosynthesis > organelle machinery > mitochondrial ribosome > large ribosomal subunit proteome > component mtRPL5 (1); Protein biosynthesis > organelle machinery > mitochondrial ribosome > large ribosomal subunit proteome > component mtRPL6 (2); Protein biosynthesis > organelle machinery > mitochondrial ribosome > large ribosomal subunit proteome > component mtRPL7/L12 (1); Protein biosynthesis > organelle machinery > mitochondrial ribosome > large ribosomal subunit proteome > component mtRPL9 (1)
